MapMan bin: Protein biosynthesis > translation initiation > Pre-Initiation Complex (PIC) module > eIF2 Met-tRNA binding factor activity > eIF2-GDP recycling complex (eIF2B) > component eIF2B-delta
Species: Salvia bowleyana
Database: MapMan bin assignment (PLAZA 5.0)
Identifier: 17.4.1.2.3.4
Parent bin: Protein biosynthesis > translation initiation > Pre-Initiation Complex (PIC) module > eIF2 Met-tRNA binding factor activity > eIF2-GDP recycling complex (eIF2B)

Genes assigned to this bin (1):
- SalBow1G2456
